Cysteine degradation

Organism: Gossypium raimondii
Source: Plant Reactome R-GRA-1119612; GO: L-cysteine catabolic process (GO:0019448)

Inferred computationally, by protein orthology, from the curated rice pathway; names of forms and residue numbers follow that pathway's proteins.

Parent pathway: Amino acid catabolism

Steps (the source gives no order; links and order are inferred where one step's product is used by another):

1. Formation of sulfite
S-sulfanylglutathione + H2O + O2 => sulfite(2-) + GSH
Takes place in: mitochondrial matrix
Enzyme or catalyst: Homologues of Sulfur dioxygenase, sulfur dioxygenase activity (EC 1.13.11.18)
Where:
  GSH = glutathione
  Homologues of Sulfur dioxygenase = any of B456_005G073200, LOC105776331, LOC105798593
Followed by: step 2

2. Conversion of sulfite to sulfate
H2O + sulfite(2-) + O2 => H2O2 + SO4(2-)
Takes place in: mitochondrial matrix
Enzyme or catalyst: Homologues of Sulfite oxidase, sulfite oxidase activity (EC 1.8.3.1)
Where:
  SO4(2-) = sulfate
  Homologues of Sulfite oxidase = any of LOC105769571, LOC105798447

3. Conversion of L-Cys to L-Ala
a protein L-cysteine + L-Cys => L-Ala + a protein-S-sulfanylcysteine
Takes place in: mitochondrial matrix
Enzyme or catalyst: Homologues of Cysteine desulfurase, cysteine desulfurase activity (EC 2.8.1.7)
Where:
  L-Cys = L-cysteine zwitterion
  L-Ala = L-alanine zwitterion
  Homologues of Cysteine desulfurase = any of LOC105770013, LOC105762039

4. Conversion of L-Cys to sulfide
H2O + L-Cys => NH3 + S(2-) + PYR
Takes place in: peroxisomal matrix
Enzyme or catalyst: Homologues of L-cysteine desulfhydrase 2, L-cysteine desulfhydrase activity (EC 4.4.1.1)
Where:
  S(2-) = sulfide(2-)
  PYR = pyruvate
  Homologues of L-cysteine desulfhydrase 2 = any of LOC105761151, LOC105790386, LOC105802893

5. Conversion of L-Cys to sulfide
H2O + L-Cys => NH3 + PYR + S(2-)
Takes place in: cytosol
Enzyme or catalyst: Homologues of L-cysteine desulfhydrase 1, L-cysteine desulfhydrase activity (EC 4.4.1.1)
Where:
  Homologues of L-cysteine desulfhydrase 1 = any of LOC105790386, LOC105802893, LOC105761151

6. Conversion of 3-mercaptopyruvate to pyruvate
3MPYR + HCN => HSCN + PYR
Takes place in: mitochondrial matrix
Enzyme or catalyst: LOC105782773 [cytosol], 3-mercaptopyruvate sulfurtransferase activity (EC 2.8.1.2)
Where:
  3MPYR = 3-mercaptopyruvate
  HCN = hydrogen cyanide
  HSCN = thiocyanate

Genes (11): B456_005G073200, LOC105761151, LOC105762039, LOC105769571, LOC105770013, LOC105776331, LOC105782773, LOC105790386, LOC105798447, LOC105798593, LOC105802893